NAD(+) biosynthesis in Halomonas chromatireducens

Class: Cofactor biosynthesis. Proteins placed by automatic annotation (unreviewed entries).

Sub-pathway: iminoaspartate from L-aspartate (dehydrogenase route)
Step 1 of 1: aspartate dehydrogenase (EC 1.4.1.21). Genes: nadX (LOKO_02885, A0A0X8HFZ8)
  L-aspartate + NAD(+) + H2O = oxaloacetate + NH4(+) + NADH + H(+) [RHEA:11788]
  L-aspartate + NADP(+) + H2O = oxaloacetate + NH4(+) + NADPH + H(+) [RHEA:11784]

Sub-pathway: iminoaspartate from L-aspartate (oxidase route)
Step 1 of 1: L-aspartate oxidase (EC 1.4.3.16). Genes: nadB (LOKO_00920, A0A0X8HCC0)
  L-aspartate + O2 = iminosuccinate + H2O2 [RHEA:25876]

Sub-pathway: nicotinate D-ribonucleotide from nicotinate
Step 1 of 1: nicotinate phosphoribosyltransferase (EC 6.3.4.21). Genes: pncB2 (LOKO_00478, A0A109UKW4)
  5-phospho-alpha-D-ribose 1-diphosphate + nicotinate + ATP + H2O = nicotinate beta-D-ribonucleotide + ADP + phosphate + diphosphate [RHEA:36163]

Sub-pathway: quinolinate from L-kynurenine
Step 2 of 3: kynureninase (EC 3.7.1.3). Genes: kynU (LOKO_01777, A0A0X8HE52)
  3-hydroxy-L-kynurenine + H2O = 3-hydroxyanthranilate + L-alanine + H(+) [RHEA:25143]
  L-kynurenine + H2O = anthranilate + L-alanine + H(+) [RHEA:16813]

Sub-pathway: nicotinate D-ribonucleotide from quinolinate
Step 1 of 1: nicotinate-nucleotide diphosphorylase (carboxylating) (EC 2.4.2.19). Genes: nadC (LOKO_00641, A0A0X8HBS0)
  nicotinate beta-D-ribonucleotide + CO2 + diphosphate = quinolinate + 5-phospho-alpha-D-ribose 1-diphosphate + 2 H(+) [RHEA:12733]

Sub-pathway: deamido-NAD(+) from nicotinate D-ribonucleotide
Step 1 of 1: nicotinate-nucleotide adenylyltransferase (EC 2.7.7.18). Genes: nadD (LOKO_01254, A0A109ULD4)
  nicotinate beta-D-ribonucleotide + ATP + H(+) = deamido-NAD(+) + diphosphate [RHEA:22860]

Sub-pathway: NAD(+) from deamido-NAD(+) (L-Gln route)
Step 1 of 1: NAD(+) synthase (glutamine-hydrolyzing) (EC 6.3.5.1). Genes: nadE_1 (LOKO_00084, A0A0X8HAR0)
  deamido-NAD(+) + L-glutamine + ATP + H2O = L-glutamate + AMP + diphosphate + NAD(+) + H(+) [RHEA:24384]

Sub-pathway: NAD(+) from deamido-NAD(+) (ammonia route)
Step 1 of 1: NAD(+) synthase (EC 6.3.1.5). Genes: nadE_2 (LOKO_03047, A0A0X8HGE7)
  deamido-NAD(+) + NH4(+) + ATP = AMP + diphosphate + NAD(+) + H(+) [RHEA:21188]

Not placed at a step:
Other members. Genes: nadA (LOKO_00630, A0A0X8HBR7)
